A KEGG organism pathway
Organism: Crossiella sp. CA-258035 (Prokaryotes > Bacteria > Actinomycetota > Crossiella)
Projected from a reference pathway through KEGG orthologs, so not all of it need apply to this organism.

Reactions
  Malonyl-CoA => 3,5,7,9,11,13,15-Heptaoxo-hexadecanoyl-[acp]. 8 Malonyl-CoA + Acyl-carrier protein <=> 3,5,7,9,11,13,15-Heptaoxo-hexadecanoyl-[acp] + 8 CO2 + 8 CoA (R09258, EC 2.3.1.-). Catalysed by minimal PKS ketosynthase (KS/KS alpha): N8J89_20275; minimal PKS chain-length factor (CLF/KS beta): N8J89_20280; minimal PKS acyl carrier protein: N8J89_20285.
  3,5,7,9,11,13,15-Heptaoxo-hexadecanoyl-[acp] <=> 7,9,12-Octaketide intermediate 1 (R09259). Catalysed by minimal PKS ketosynthase (KS/KS alpha): N8J89_20275; minimal PKS chain-length factor (CLF/KS beta): N8J89_20280; minimal PKS acyl carrier protein: N8J89_20285.
  Malonamoyl-[acyl-carrier protein] + Malonyl-CoA => 18-Carbamoyl-3,5,7,9,11,13,15,17-octaoxooctadecanoyl-[acp]. Malonamoyl-[acyl-carrier protein] + 8 Malonyl-CoA <=> 18-Carbamoyl-3,5,7,9,11,13,15,17-octaoxooctadecanoyl-[acp] + 8 CO2 + 8 CoA (R11516, EC 2.3.1.260). Catalysed by minimal PKS ketosynthase (KS/KS alpha): N8J89_20275; minimal PKS chain-length factor (CLF/KS beta): N8J89_20280; minimal PKS acyl carrier protein: N8J89_20285.
  Malonyl-CoA => 3,5,7,9,11,13,15,17,19-Nonaoxo-eicosanoyl-[acp]. 10 Malonyl-CoA + Acyl-carrier protein <=> 3,5,7,9,11,13,15,17,19-Nonaoxo-eicosanoyl-[acp] + 10 CO2 + 10 CoA (R06643, EC 2.3.1.235, 2.3.1.-). Catalysed by minimal PKS ketosynthase (KS/KS alpha): N8J89_20275; minimal PKS chain-length factor (CLF/KS beta): N8J89_20280; minimal PKS acyl carrier protein: N8J89_20285.
  3,5,7,9,11,13,15,17,19-Nonaoxo-eicosanoyl-[acp] => 7,12-Decaketide intermediate 1. 3,5,7,9,11,13,15,17,19-Nonaoxo-eicosanoyl-[acp] <=> 7,12-Decaketide intermediate 1 + H2O (R09268, EC 4.2.1.-). Catalysed by C7-C12 aromatase (ARO/CYC): N8J89_20335.
  Acetyl-CoA + Malonyl-CoA => 3,5,7,9,11,13,15-Heptaoxo-hexadecanoyl-[acp]. Acetyl-CoA + 7 Malonyl-CoA + Acyl-carrier protein <=> 3,5,7,9,11,13,15-Heptaoxo-hexadecanoyl-[acp] + 7 CO2 + 7 CoA (R06635, EC 2.3.1.-). Catalysed by minimal PKS ketosynthase (KS/KS alpha): N8J89_20275; minimal PKS chain-length factor (CLF/KS beta): N8J89_20280; minimal PKS acyl carrier protein: N8J89_20285.
  Butanoyl-CoA + Malonyl-CoA => 3,5,7,9,11,13,15-Heptaoxo-octadecanoyl-[acp]. Butanoyl-CoA + 7 Malonyl-CoA + Acyl-carrier protein <=> 3,5,7,9,11,13,15-Heptaoxo-octadecanoyl-[acp] + 7 CO2 + 7 CoA (R06637, EC 2.3.1.-). Catalysed by minimal PKS ketosynthase (KS/KS alpha): N8J89_20275; minimal PKS chain-length factor (CLF/KS beta): N8J89_20280; minimal PKS acyl carrier protein: N8J89_20285.
  Malonyl-CoA + Propanoyl-CoA => 3,5,7,9,11,13,15,17,19-Nonaoxo-henicosanoyl-[acp]. Propanoyl-CoA + 9 Malonyl-CoA + Acyl-carrier protein <=> 3,5,7,9,11,13,15,17,19-Nonaoxo-henicosanoyl-[acp] + 9 CO2 + 9 CoA (R06644, EC 2.3.1.-). Catalysed by minimal PKS ketosynthase (KS/KS alpha): N8J89_20275; minimal PKS chain-length factor (CLF/KS beta): N8J89_20280; minimal PKS acyl carrier protein: N8J89_20285.
  Butanoyl-CoA + Malonyl-CoA => 3,5,7,9,11,13,15,17,19-Nonaoxo-docosanoyl-[acp]. Butanoyl-CoA + 9 Malonyl-CoA + Acyl-carrier protein <=> 3,5,7,9,11,13,15,17,19-Nonaoxo-docosanoyl-[acp] + 9 CO2 + 9 CoA (R06645, EC 2.3.1.-). Catalysed by minimal PKS ketosynthase (KS/KS alpha): N8J89_20275; minimal PKS chain-length factor (CLF/KS beta): N8J89_20280; minimal PKS acyl carrier protein: N8J89_20285.

This pathway is Biosynthesis of type II polyketide backbone - Crossiella sp. CA-258035.
KEGG pathway cros01056
Class: Metabolism > Metabolism of terpenoids and polyketides

Modules complete in this genome
  Type II polyketide backbone biosynthesis, acyl-CoA + malonyl-CoA => polyketide (M00778)
